Eucgr.J00107 targets
Eucalyptus grandis, PlantRegMap

Method: promoter scan with the factor's binding motif, no further support

Genes with the motif in their promoter (528):
Eucgr.E03222, Eucgr.C00426, Eucgr.E01787, Eucgr.B01577, Eucgr.H03860, Eucgr.A02041, Eucgr.F00490, Eucgr.E02828, Eucgr.G02314, Eucgr.C03539, Eucgr.F00477, Eucgr.F03628, Eucgr.I00613, Eucgr.F00114, Eucgr.E03236, Eucgr.F03742, Eucgr.I00494, Eucgr.C01029, Eucgr.E02023, Eucgr.F03693, Eucgr.B00563, Eucgr.K01793, Eucgr.C03135, Eucgr.D00580, Eucgr.A00699,
Eucgr.J01946, Eucgr.H03945, Eucgr.A01482, Eucgr.G03251, Eucgr.J00914, Eucgr.D02103, Eucgr.J00927, Eucgr.K02462, Eucgr.L01784, Eucgr.B02093, Eucgr.H01417, Eucgr.B02882, Eucgr.D01409, Eucgr.B00943, Eucgr.E02290, Eucgr.F03480, Eucgr.E00026, Eucgr.E00523, Eucgr.K01016, Eucgr.I01400, Eucgr.E02819, Eucgr.B01452, Eucgr.A02811, Eucgr.I02255, Eucgr.C03613,
Eucgr.H01278, Eucgr.A01139, Eucgr.B01983, Eucgr.D01188, Eucgr.J01681, Eucgr.C03961, Eucgr.E00562, Eucgr.B01351, Eucgr.G00248, Eucgr.L03586, Eucgr.C00132, Eucgr.F02383, Eucgr.B01353, Eucgr.J03065, Eucgr.J00160, Eucgr.F04372, Eucgr.C01250, Eucgr.E01340, Eucgr.G00584, Eucgr.B01065, Eucgr.D02586, Eucgr.G01094, Eucgr.B00303, Eucgr.G01884, Eucgr.G00060,
Eucgr.B02858, Eucgr.F03580, Eucgr.H04377, Eucgr.B00098, Eucgr.A00393, Eucgr.E01807, Eucgr.B01349, Eucgr.D01050, Eucgr.H02987, Eucgr.C00085, Eucgr.F02000, Eucgr.F04299, Eucgr.E00014, Eucgr.D00243, Eucgr.A00611, Eucgr.D02430, Eucgr.K01915, Eucgr.C04322, Eucgr.E00689, Eucgr.F01781, Eucgr.K01588, Eucgr.G00574, Eucgr.H01411, Eucgr.A02310, Eucgr.E02951,
Eucgr.F02154, Eucgr.B02371, Eucgr.I00160, Eucgr.L02616, Eucgr.K01583, Eucgr.E03046, Eucgr.L00289, Eucgr.F03218, Eucgr.J00144, Eucgr.F01972, Eucgr.D00214, Eucgr.K02929, Eucgr.I02762, Eucgr.D00589, Eucgr.E04360, Eucgr.E00029, Eucgr.J01848, Eucgr.E03291, Eucgr.D01402, Eucgr.J00139, Eucgr.K02833, Eucgr.K02485, Eucgr.D01706, Eucgr.H00496, Eucgr.B02381,
Eucgr.D01705, Eucgr.L02086, Eucgr.C00133, Eucgr.F04016, Eucgr.E00001, Eucgr.B00460, Eucgr.C02450, Eucgr.F04008, Eucgr.J00676, Eucgr.F03193, Eucgr.K01044, Eucgr.E01515, Eucgr.B02907, Eucgr.H02798, Eucgr.K01340, Eucgr.C00960, Eucgr.F03318, Eucgr.B00387, Eucgr.C02112, Eucgr.B03634, Eucgr.F03816, Eucgr.F00401, Eucgr.C01285, Eucgr.H03938, Eucgr.J01026,
Eucgr.G01890, Eucgr.A01733, Eucgr.L01879, Eucgr.E00980, Eucgr.B00755, Eucgr.F03499, Eucgr.E03071, Eucgr.E01205, Eucgr.H03447, Eucgr.B01535, Eucgr.B03226, Eucgr.H05130, Eucgr.E03472, Eucgr.D00237, Eucgr.H01428, Eucgr.C02410, Eucgr.H02795, Eucgr.I00964, Eucgr.I00337, Eucgr.E02834, Eucgr.C01141, Eucgr.L01909, Eucgr.J00158, Eucgr.D00608, Eucgr.H04307,
Eucgr.H03575, Eucgr.I00449, Eucgr.J00917, Eucgr.G00043, Eucgr.A00686, Eucgr.B01575, Eucgr.I00187, Eucgr.K01087, Eucgr.F02292, Eucgr.I00418, Eucgr.C00653, Eucgr.H02658, Eucgr.J02001, Eucgr.K02349, Eucgr.B01472, Eucgr.H02329, Eucgr.C00492, Eucgr.H03482, Eucgr.K01376, Eucgr.H04367, Eucgr.B01404, Eucgr.C00134, Eucgr.B02927, Eucgr.L01982, Eucgr.G00114,
Eucgr.D01000, Eucgr.B03009, Eucgr.A00995, Eucgr.F03664, Eucgr.A01099, Eucgr.B00340, Eucgr.A01564, Eucgr.J01121, Eucgr.D01376, Eucgr.I01155, Eucgr.C02618, Eucgr.K01336, Eucgr.H03020, Eucgr.F00749, Eucgr.C04049, Eucgr.C02649, Eucgr.B01804, Eucgr.B02549, Eucgr.B01345, Eucgr.K01337, Eucgr.E01788, Eucgr.L02859, Eucgr.G02382, Eucgr.A02565, Eucgr.J01463,
Eucgr.C01254, Eucgr.F03210, Eucgr.A01477, Eucgr.I01572, Eucgr.K01919, Eucgr.B02572, Eucgr.B00858, Eucgr.G01573, Eucgr.B01805, Eucgr.E03437, Eucgr.L02117, Eucgr.E04077, Eucgr.L01060, Eucgr.E04234, Eucgr.C03070, Eucgr.E02832, Eucgr.F04400, Eucgr.D00645, Eucgr.B00838, Eucgr.K00066, Eucgr.C02457, Eucgr.A00021, Eucgr.C00924, Eucgr.B03906, Eucgr.F03665,
Eucgr.H00620, Eucgr.D02606, Eucgr.F02656, Eucgr.E02024, Eucgr.E03857, Eucgr.A00669, Eucgr.K02489, Eucgr.C02011, Eucgr.H00196, Eucgr.B01350, Eucgr.K00383, Eucgr.J00391, Eucgr.H03590, Eucgr.L02012, Eucgr.E00098, Eucgr.D00158, Eucgr.G00920, Eucgr.D01882, Eucgr.H00360, Eucgr.D00844, Eucgr.L00053, Eucgr.F01101, Eucgr.F02265, Eucgr.J00596, Eucgr.A02849,
Eucgr.H01191, Eucgr.G00721, Eucgr.I02607, Eucgr.H04669, Eucgr.E03468, Eucgr.F00038, Eucgr.G01282, Eucgr.A00659, Eucgr.L02088, Eucgr.C04257, Eucgr.D02220, Eucgr.H02797, Eucgr.E00824, Eucgr.E04361, Eucgr.H01420, Eucgr.G03306, Eucgr.B02761, Eucgr.H04246, Eucgr.D00752, Eucgr.F04176, Eucgr.J01203, Eucgr.D02244, Eucgr.H02509, Eucgr.K03411, Eucgr.H00603,
Eucgr.I01125, Eucgr.K03529, Eucgr.E01633, Eucgr.J02253, Eucgr.G02349, Eucgr.C03088, Eucgr.B00535, Eucgr.E00569, Eucgr.B00437, Eucgr.B01352, Eucgr.C00344, Eucgr.E03077, Eucgr.I01098, Eucgr.I01947, Eucgr.G01441, Eucgr.I01650, Eucgr.A02260, Eucgr.J01184, Eucgr.H03884, Eucgr.H03902, Eucgr.C03936, Eucgr.B03649, Eucgr.D00842, Eucgr.A01347, Eucgr.H02527,
Eucgr.F03834, Eucgr.L02800, Eucgr.C01618, Eucgr.B02295, Eucgr.C04197, Eucgr.B01241, Eucgr.B03058, Eucgr.K03300, Eucgr.E02750, Eucgr.E04362, Eucgr.J01505, Eucgr.F02510, Eucgr.J02104, Eucgr.G00249, Eucgr.H03911, Eucgr.C02147, Eucgr.K01417, Eucgr.B00289, Eucgr.C01607, Eucgr.C02513, Eucgr.H00607, Eucgr.E01147, Eucgr.E03135, Eucgr.C02399, Eucgr.L00636,
Eucgr.K00239, Eucgr.A00663, Eucgr.B03874, Eucgr.G00040, Eucgr.E03080, Eucgr.B03621, Eucgr.L01099, Eucgr.L02250, Eucgr.B03211, Eucgr.B03428, Eucgr.H04920, Eucgr.K03142, Eucgr.B02159, Eucgr.H00606, Eucgr.K00573, Eucgr.J01590, Eucgr.H00826, Eucgr.I01057, Eucgr.B00060, Eucgr.E01673, Eucgr.C00848, Eucgr.J00455, Eucgr.L03450, Eucgr.B00246, Eucgr.F01743,
Eucgr.G01861, Eucgr.E03067, Eucgr.G00918, Eucgr.H02791, Eucgr.G00113, Eucgr.G02195, Eucgr.E04358, Eucgr.B03227, Eucgr.G01143, Eucgr.H04887, Eucgr.E00208, Eucgr.B00530, Eucgr.C01758, Eucgr.D02325, Eucgr.E00337, Eucgr.F01352, Eucgr.F02929, Eucgr.B00745, Eucgr.E03169, Eucgr.H02465, Eucgr.C03306, Eucgr.H03701, Eucgr.B01987, Eucgr.C00084, Eucgr.E03950,
Eucgr.F00310, Eucgr.B00214, Eucgr.E02629, Eucgr.C04149, Eucgr.L03367, Eucgr.I00759, Eucgr.E00851, Eucgr.K03582, Eucgr.A01155, Eucgr.E00348, Eucgr.E03510, Eucgr.G03207, Eucgr.B01055, Eucgr.I01427, Eucgr.K01535, Eucgr.H04950, Eucgr.E02835, Eucgr.E03612, Eucgr.E01820, Eucgr.K02927, Eucgr.B00658, Eucgr.C02865, Eucgr.G01881, Eucgr.H04829, Eucgr.K01354,
Eucgr.A00283, Eucgr.H03115, Eucgr.C02397, Eucgr.D01436, Eucgr.E00640, Eucgr.H03585, Eucgr.C02453, Eucgr.G02567, Eucgr.B03220, Eucgr.F00077, Eucgr.I01122, Eucgr.F03492, Eucgr.I00780, Eucgr.A00673, Eucgr.H00610, Eucgr.E03214, Eucgr.A00918, Eucgr.J00362, Eucgr.E00204, Eucgr.F00123, Eucgr.G03388, Eucgr.F04331, Eucgr.G00931, Eucgr.F03370, Eucgr.G02991,
Eucgr.C02140, Eucgr.C00135, Eucgr.J01563, Eucgr.I00020, Eucgr.G01959, Eucgr.J00898, Eucgr.A02106, Eucgr.L03207, Eucgr.G02835, Eucgr.H04965, Eucgr.A02145, Eucgr.F03138, Eucgr.E03277, Eucgr.H04437, Eucgr.C04128, Eucgr.E00003, Eucgr.C03673, Eucgr.H03589, Eucgr.C04216, Eucgr.B03521, Eucgr.A01665, Eucgr.F00533, Eucgr.J01240, Eucgr.G01248, Eucgr.E00615,
Eucgr.A01341, Eucgr.H00036, Eucgr.D02328, Eucgr.B00655, Eucgr.C02619, Eucgr.E03059, Eucgr.C01059, Eucgr.K01101, Eucgr.D00720, Eucgr.B00026, Eucgr.K01777, Eucgr.H00949, Eucgr.C02660, Eucgr.K00572, Eucgr.D00346, Eucgr.F03371, Eucgr.A02019, Eucgr.D00843, Eucgr.B03042, Eucgr.F02443, Eucgr.C01058, Eucgr.G01731, Eucgr.K03274, Eucgr.L02548, Eucgr.A02291,
Eucgr.B01777, Eucgr.B02788, Eucgr.L01295, Eucgr.F04210, Eucgr.F03991, Eucgr.G00582, Eucgr.L01544, Eucgr.F01835, Eucgr.D00755, Eucgr.H03622, Eucgr.I02761, Eucgr.A01617, Eucgr.B01888, Eucgr.C03608, Eucgr.H02944, Eucgr.C00550, Eucgr.F04188, Eucgr.F01302, Eucgr.H02811, Eucgr.A01233, Eucgr.A02509, Eucgr.C03370, Eucgr.A02576, Eucgr.H00598, Eucgr.L00747,
Eucgr.H02659, Eucgr.B00225, Eucgr.J02036
